Alanine and aspartate metabolism in Staphylococcus caprae C87
Subsystem of AGORA 1.03 Staphylococcus caprae C87, a genome-scale metabolic model of Staphylococcus caprae C87. It holds 9 reactions and 10 genes.

1. Alanine dehydrogenase (EC 1.4.1.1) (ALAD_R)
   L-alanine + H2O + NAD+ ⇌ H+ + NADH + Ammonium + pyruvate  (cytosol)
   Genes: g.1456.peg.359

2. Alanine Racemase (ALAR), EC 5.1.1.1
   L-alanine ⇌ D-alanine  (cytosol)
   Genes: 435838.3.peg.1454

3. D-alanine--D-alanine ligase (EC 6.3.2.4) (ALAALA)
   2 D-alanine + ATP → ADP + D-Alanyl-D-alanine + H+ + phosphate  (cytosol)
   Genes: unknown gene

4. N-Acetyl-L-Aspartate Amidohydrolase (NACASPAH), EC 3.5.1.14, 3.5.1.15
   N-acetyl-L-aspartate(2-) + H2O → acetate + L-aspartate(1-)  (cytosol)
   Genes: g.1456.peg.829

5. argininosuccinate synthase, reversible (ARGSSr)
   L-aspartate(1-) + ATP + L-citrulline ⇌ AMP + N(omega)-(L-Arginino)succinate + H+ + Diphosphate  (cytosol)
   Genes: 435838.3.peg.466

6. Argininosuccinate Lyase (ARGSL), EC 4.3.2.1
   N(omega)-(L-Arginino)succinate ⇌ L-argininium(1+) + Fumarate  (cytosol)
   Genes: 435838.3.peg.465

7. L-aspartase (ASPT), EC 4.3.1.1
   L-aspartate(1-) → Fumarate + Ammonium  (cytosol)
   Genes: 435838.3.peg.805 or 435838.3.peg.806 or 435838.3.peg.872

8. Aspartate Transaminase (ASPTA), EC 2.6.1.1
   2-Oxoglutarate + L-aspartate(1-) ⇌ L-glutamate(1-) + Oxaloacetate  (cytosol)
   Genes: 435838.3.peg.1407

9. L-Asparagine Amidohydrolase / Cyanoamino Acid Metabolism / Nitrogen Metabolism Ec:3.5.1.1 Ec:3.5.1.38 (r0127)
   L-asparagine + H2O → L-aspartate(1-) + Ammonium  (cytosol)
   Genes: 435838.3.peg.960

Genes: g.1456.peg.359, 435838.3.peg.1454, 435838.3.peg.465, 435838.3.peg.466, 435838.3.peg.805, 435838.3.peg.806, 435838.3.peg.872, 435838.3.peg.1407, g.1456.peg.829, 435838.3.peg.960